Organism: Caballeronia humi. Proteins placed by automatic annotation (unreviewed entries).

Member: phosphogluconate dehydratase (EC 4.2.1.12). Genes: edd (AWB65_04344, A0A158I797)
  6-phospho-D-gluconate = 2-dehydro-3-deoxy-6-phospho-D-gluconate + H2O [RHEA:17277]

Pathway: Entner-Doudoroff pathway (carbohydrate metabolism) in Caballeronia humi.
